AMP biosynthesis via salvage pathway in Vanessa tameamea

Class: Purine metabolism. Proteins placed by automatic annotation (unreviewed entries).

Sub-pathway: AMP from adenine
Step 1 of 1: adenine phosphoribosyltransferase (EC 2.4.2.7). Genes: LOC113397691 (A0A8B8I659)
  AMP + diphosphate = 5-phospho-alpha-D-ribose 1-diphosphate + adenine [RHEA:16609]

Sub-pathway: AMP from adenosine
Step 1 of 1: adenosine kinase (EC 2.7.1.20). Genes: LOC113404369 (A0A8B8IV46)
  adenosine + ATP = AMP + ADP + H(+) [RHEA:20824]
